Carbohydrate-active enzymes of one genome, by CAZy family (locus or protein name [GenBank protein]).
Glycoside Hydrolases (GH) in 50 proteins; GlycosylTransferases (GT) in 69 proteins; Carbohydrate Esterases (CE) in 5 proteins; Auxiliary Activitys (AA) in 1 proteins; Carbohydrate-Binding Modules (CBM) in 16 proteins

GH2
  A9R05_35050 [AQH04166.1]
GH3
  A9R05_11020 [AQG99296.1]
GH8
  A9R05_20795 [AQH01281.1]
GH13
  A9R05_23305 [AQH01711.1]
  A9R05_23330 [AQH01716.1]
  A9R05_31075 [AQH03280.1]
GH15
  A9R05_19665 [AQH01091.1]
  A9R05_04220 [AQG98111.1]
GH19
  A9R05_32975 [AQH03811.1]
GH20
  A9R05_07050 [AQG98618.1]
GH23
  A9R05_44970 [AQH06262.1]
  A9R05_03670 [AQG98019.1]
  A9R05_07285 [AQG98660.1]
  A9R05_32315 [AQH04845.1]
  A9R05_07535 [AQG98706.1]
  A9R05_44620 [AQH06112.1]
  A9R05_14385 [AQG99869.1]
  A9R05_16065 (fragment) [AQH00505.1]
GH23+CBM50+CBM50
  A9R05_10900 [AQG99277.1]
GH24
  A9R05_06925 [AQG98597.1]
  A9R05_05615 [AQG98360.1]
GH37
  A9R05_36775 [AQH04473.1]
GH64
  A9R05_27550 [AQH02680.1]
GH73
  A9R05_14690 [AQH00390.1]
GH77
  A9R05_23325 [AQH01715.1]
GH102
  A9R05_33720 [AQH04883.1]
  A9R05_13185 [AQG99665.1]
GH103
  A9R05_11470 [AQH00322.1]
GH108
  A9R05_07555 [AQG98710.1]
  A9R05_15755 [AQH00452.1]
  A9R05_07305 [AQG98664.1]
GH133
  A9R05_18285 [AQH00861.1]
GH176
  A9R05_19805 [AQH01996.1]
GHnc
  A9R05_18290 [AQH00862.1]
  A9R05_06355 [AQG98494.1]
  A9R05_34530 [AQH04075.1]
  A9R05_40215 [AQH05482.1]
  A9R05_40205 [AQH05263.1]
  A9R05_15110 [AQG99991.1]
  A9R05_31140 [AQH03292.1]
  A9R05_07575 [AQG98713.1]
GHnc+GH13
  A9R05_23300 [AQH01710.1]
GT2
  A9R05_11915 [AQG99448.1]
  A9R05_16125 [AQH00515.1]
  A9R05_20785 [AQH01280.1]
  A9R05_36615 [AQH04445.1]
  A9R05_12000 [AQG99460.1]
  A9R05_06550 [AQG98529.1]
  A9R05_35300 [AQH04210.1]
  A9R05_23345 [AQH01718.1]
  A9R05_13260 (fragment) [AQG99678.1]
  A9R05_11790 [AQG99430.1]
  A9R05_12665 [AQG99580.1]
  A9R05_04295 [AQG98125.1]
  A9R05_11960 [AQH00335.1]
  A9R05_11900 [AQG99446.1]
  A9R05_22575 [AQH01591.1]
  A9R05_33980 [AQH03981.1]
  A9R05_31995 [AQH03649.1]
  A9R05_15990 [AQH00495.1]
  A9R05_24850 [AQH03422.1]
GT2+GT2
  A9R05_11995 [AQH00338.1]
GT4
  A9R05_11970 [AQG99456.1]
  A9R05_31715 [AQH03606.1]
  A9R05_10455 [AQG99197.1]
  A9R05_09415 [AQG99023.1]
  A9R05_35105 [AQH04176.1]
  A9R05_07615 [AQH00229.1]
  A9R05_04305 [AQG98127.1]
  A9R05_10940 [AQG99284.1]
  A9R05_31740 [AQH03396.1]
  A9R05_31705 [AQH03390.1]
  A9R05_11795 [AQG99431.1]
  A9R05_31700 [AQH03389.1]
  A9R05_23365 [AQH01720.1]
  A9R05_00620 [AQG97505.1]
  A9R05_38700 [AQH04800.1]
  A9R05_23360 [AQH02091.1]
GT5
  A9R05_20155 [AQH01177.1]
  A9R05_23295 [AQH01709.1]
GT9
  A9R05_18910 [AQH01970.1]
  A9R05_22590 (fragment) [AQH01594.1]
  A9R05_02400 [AQG97803.1]
  A9R05_11775 [AQG99428.1]
GT19
  A9R05_05985 [AQG98425.1]
GT20
  A9R05_10950 [AQG99285.1]
  A9R05_07610 [AQG98719.1]
  A9R05_03895 [AQG98057.1]
GT21
  A9R05_13005 [AQG99638.1]
GT26
  A9R05_14485 (fragment) [AQG99886.1]
GT28
  A9R05_13060 [AQG99646.1]
GT30
  A9R05_11765 [AQH00326.1]
GT35
  A9R05_22460 [AQH02059.1]
  A9R05_30845 [AQH03241.1]
GT41
  A9R05_00530 [AQG97488.1]
  A9R05_12685 [AQG99582.1]
  A9R05_08490 [AQH00256.1]
GT51
  A9R05_09320 [AQH00282.1]
  A9R05_06230 [AQG98472.1]
  A9R05_12765 [AQG99596.1]
  A9R05_13730 [AQG99759.1]
  A9R05_31665 [AQH03383.1]
GT83
  A9R05_06565 [AQG98532.1]
GT104
  A9R05_11000 [AQG99292.1]
GT112
  A9R05_44320 [AQH05980.1]
GT119
  A9R05_13065 [AQG99647.1]
  A9R05_00195 [AQH00070.1]
GT121
  A9R05_04310 [AQG98128.1]
GTnc
  A9R05_13305 [AQG99686.1]
  A9R05_14465 [AQG99882.1]
  A9R05_11975 [AQG99457.1]
CE4
  A9R05_35245 [AQH04201.1]
  A9R05_28430 [AQH02822.1]
  A9R05_06125 [AQG98452.1]
CE9
  A9R05_01105 [AQG97587.1]
CE11
  A9R05_13025 [AQG99641.1]
CBM5+GH19
  A9R05_32320 (fragment) [AQH04846.1]
CBM12+CBM5+GH18
  A9R05_32380 [AQH03705.1]
CBM13+AA5
  A9R05_33460 [AQH03897.1]
CBM48+GH13
  A9R05_23320 [AQH01714.1]
  A9R05_23315 [AQH01713.1]
  A9R05_06210 [AQG98469.1]
  A9R05_34340 [AQH04041.1]
  A9R05_23310 [AQH01712.1]
CBM50
  A9R05_27375 [AQH02653.1]
  A9R05_31625 [AQH03377.1]
  A9R05_02255 [AQG97778.1]
  A9R05_09215 [AQG98987.1]
  A9R05_06455 [AQG98510.1]
  A9R05_10780 [AQG99255.1]

Together, these records describe Burkholderia sp. KK1.